Clusters of the STRING functional association network
Organism: Rosa chinensis

Stamen formation, and K-box region: A0A2P6PXI5, A0A2P6PYY5, A0A2P6R0A1, A0A2P6RZ65, A0A2P6S026
K-box region, and MADS SRF-like: A0A2P6PJW8, A0A2P6PXE4, A0A2P6RM27, A0A2P6RPL2, A0A2P6SMS0
Transcription factor, MADS-box: A0A2P6P2N6, A0A2P6P8T9, A0A2P6P9A3, A0A2P6PAL7, A0A2P6PDB4, A0A2P6PHW1, A0A2P6PJD7, A0A2P6Q686, A0A2P6Q866, A0A2P6R7W1, A0A2P6RCY5, A0A2P6REF6, A0A2P6RUH8, A0A2P6S3N6, A0A2P6S6E5, A0A2P6S6L4, A0A2P6S939, A0A2P6SA56, A0A2P6SQJ1
Mixed, incl. Transcription export complex, and Nuclear cap binding complex: A0A2P6P1D8, A0A2P6P1I0, A0A2P6PBT5, A0A2P6PS35, A0A2P6PXV0, A0A2P6PXY4, A0A2P6Q0L9, A0A2P6Q157, A0A2P6Q178, A0A2P6QEZ7, A0A2P6QFA1, A0A2P6QIG4, A0A2P6QLB1, A0A2P6QLB3, A0A2P6R3I7, A0A2P6RAF4, A0A2P6RGE2, A0A2P6RGR1, A0A2P6RGR4, A0A2P6RJ29, A0A2P6RKC7, A0A2P6RPT5, A0A2P6RU30, A0A2P6RU45, A0A2P6RW72, A0A2P6SAF2, A0A2P6SK67
Mixed, incl. MADS SRF-like, and Regulation of short-day photoperiodism, flowering: A0A2P6P2N6, A0A2P6P8T9, A0A2P6PHW1, A0A2P6Q686, A0A2P6R7W1, A0A2P6REF6, A0A2P6RUH8, A0A2P6S3N6, A0A2P6S6E5, A0A2P6S6L4, A0A2P6S939, A0A2P6SA56
Mixed, incl. MADS SRF-like, and Regulation of short-day photoperiodism, flowering: A0A2P6P8T9, A0A2P6S3N6, A0A2P6S6L4, A0A2P6S939, A0A2P6SA56
MADS SRF-like, and Megasporocyte nucleus: A0A2P6P2N6, A0A2P6PHW1, A0A2P6Q686, A0A2P6RUH8, A0A2P6S6E5
Fruit dehiscence, and Transcription factor, MADS-box: A0A2P6P9A3, A0A2P6PAL7, A0A2P6PJD7, A0A2P6Q866, A0A2P6SQJ1
Mixed, incl. Transcription export complex, and Chromatin target of PRMT1 protein, C-terminal: A0A2P6P1I0, A0A2P6PBT5, A0A2P6PS35, A0A2P6PXV0, A0A2P6PXY4, A0A2P6Q0L9, A0A2P6QIG4, A0A2P6QLB1, A0A2P6QLB3, A0A2P6R3I7, A0A2P6RAF4, A0A2P6RGE2, A0A2P6RGR1, A0A2P6RGR4, A0A2P6RKC7, A0A2P6RPT5, A0A2P6RW72, A0A2P6SAF2, A0A2P6SK67
Mixed, incl. Transcription factor BIM1/2/3, and COBRA-like protein: A0A2P6P359, A0A2P6P372, A0A2P6P387, A0A2P6P388, A0A2P6QY68, A0A2P6RB74
Transcription export complex, and Chromatin target of PRMT1 protein, C-terminal: A0A2P6PS35, A0A2P6PXY4, A0A2P6Q0L9, A0A2P6QIG4, A0A2P6QLB1, A0A2P6QLB3, A0A2P6R3I7, A0A2P6RGE2, A0A2P6RGR4, A0A2P6RKC7, A0A2P6RW72, A0A2P6SAF2, A0A2P6SK67
Mixed, incl. Basic helix-loop-helix (bHLH) transcription factors ALC-like, plant, and MYB-like transcription factor EOBI/EOBII-like, plant: A0A2P6Q0L5, A0A2P6Q294, A0A2P6Q316, A0A2P6RFE2, A0A2P6RKV1, A0A2P6RNL9, A0A2P6RYV8
Transcription export complex: A0A2P6PS35, A0A2P6Q0L9, A0A2P6QLB1, A0A2P6R3I7, A0A2P6RKC7, A0A2P6SAF2
Mixed, incl. Leucine-rich repeat, cysteine-containing subtype, and Photoreactive repair: A0A2P6P3A0, A0A2P6P3N0, A0A2P6P3Q3, A0A2P6P7V6, A0A2P6P7Z9, A0A2P6PIP6, A0A2P6PL38, A0A2P6PPI2, A0A2P6Q012, A0A2P6Q1B8, A0A2P6Q1P3, A0A2P6Q5V4, A0A2P6Q5V6, A0A2P6Q5V8, A0A2P6Q5W9, A0A2P6Q5X8, A0A2P6Q5Y6, A0A2P6Q601, A0A2P6Q679, A0A2P6Q7M7, A0A2P6QP22, A0A2P6QWI2, A0A2P6R873, A0A2P6RD94, A0A2P6RFG9, A0A2P6RII9, A0A2P6RJL6, A0A2P6RKM5, A0A2P6RN12, A0A2P6RVU4, A0A2P6RWM7, A0A2P6RWN2, A0A2P6SBM9, A0A2P6SFL9, A0A2P6SH02, A0A2P6SHR8, A0A2P6SJD3, A0A2P6SM87, A0A2P6SMF9, A0A2P6SN01, A0A2P6SN09, A0A2P6SN93
Mixed, incl. Leucine-rich repeat, cysteine-containing subtype, and Photoreactive repair: A0A2P6P3A0, A0A2P6P3N0, A0A2P6P3Q3, A0A2P6P7V6, A0A2P6P7Z9, A0A2P6PIP6, A0A2P6PPI2, A0A2P6Q012, A0A2P6Q1B8, A0A2P6Q1P3, A0A2P6Q5V4, A0A2P6Q5V6, A0A2P6Q5V8, A0A2P6Q5W9, A0A2P6Q5Y6, A0A2P6Q601, A0A2P6Q679, A0A2P6Q7M7, A0A2P6QP22, A0A2P6QWI2, A0A2P6RD94, A0A2P6RFG9, A0A2P6RJL6, A0A2P6RKM5, A0A2P6RN12, A0A2P6RVU4, A0A2P6RWM7, A0A2P6RWN2, A0A2P6SBM9, A0A2P6SFL9, A0A2P6SH02, A0A2P6SHR8, A0A2P6SJD3, A0A2P6SM87, A0A2P6SMF9, A0A2P6SN01, A0A2P6SN93
Mixed, incl. Leucine-rich repeat, cysteine-containing subtype, and Photoreactive repair: A0A2P6P3A0, A0A2P6P3Q3, A0A2P6P7V6, A0A2P6P7Z9, A0A2P6PIP6, A0A2P6PPI2, A0A2P6Q012, A0A2P6Q1B8, A0A2P6Q1P3, A0A2P6Q5V4, A0A2P6Q5V6, A0A2P6Q5Y6, A0A2P6Q601, A0A2P6Q679, A0A2P6Q7M7, A0A2P6QWI2, A0A2P6RD94, A0A2P6RFG9, A0A2P6RJL6, A0A2P6RKM5, A0A2P6RN12, A0A2P6RVU4, A0A2P6RWM7, A0A2P6RWN2, A0A2P6SBM9, A0A2P6SFL9, A0A2P6SH02, A0A2P6SJD3, A0A2P6SM87, A0A2P6SMF9, A0A2P6SN01, A0A2P6SN93
Mixed, incl. Photoreactive repair, and Leucine-rich repeat, cysteine-containing subtype: A0A2P6P3A0, A0A2P6P3Q3, A0A2P6P7V6, A0A2P6P7Z9, A0A2P6PIP6, A0A2P6PPI2, A0A2P6Q012, A0A2P6Q1P3, A0A2P6Q5V4, A0A2P6Q5Y6, A0A2P6Q601, A0A2P6Q7M7, A0A2P6RD94, A0A2P6RFG9, A0A2P6RJL6, A0A2P6RKM5, A0A2P6RN12, A0A2P6RVU4, A0A2P6RWM7, A0A2P6RWN2, A0A2P6SFL9, A0A2P6SH02, A0A2P6SJD3, A0A2P6SM87, A0A2P6SMF9, A0A2P6SN01, A0A2P6SN93
Mixed, incl. Photoreactive repair, and Leucine-rich repeat, cysteine-containing subtype: A0A2P6P3A0, A0A2P6P3Q3, A0A2P6P7V6, A0A2P6P7Z9, A0A2P6PPI2, A0A2P6Q012, A0A2P6Q1P3, A0A2P6Q5V4, A0A2P6Q5Y6, A0A2P6Q601, A0A2P6RFG9, A0A2P6RJL6, A0A2P6RKM5, A0A2P6RN12, A0A2P6SFL9, A0A2P6SH02, A0A2P6SJD3, A0A2P6SM87, A0A2P6SMF9, A0A2P6SN01
Mixed, incl. Photoreactive repair, and F-box-like: A0A2P6P3A0, A0A2P6P7V6, A0A2P6P7Z9, A0A2P6PPI2, A0A2P6Q1P3, A0A2P6Q5V4, A0A2P6Q5Y6, A0A2P6Q601, A0A2P6RJL6, A0A2P6RKM5, A0A2P6RN12, A0A2P6SFL9, A0A2P6SM87, A0A2P6SMF9, A0A2P6SN01
Mixed, incl. Photoreactive repair, and DNA photolyase: A0A2P6P3A0, A0A2P6P7V6, A0A2P6P7Z9, A0A2P6PPI2, A0A2P6Q1P3, A0A2P6Q5V4, A0A2P6RJL6, A0A2P6RKM5, A0A2P6RN12, A0A2P6SMF9
Photoreactive repair, and Response to UV-C: A0A2P6P7V6, A0A2P6P7Z9, A0A2P6PPI2, A0A2P6Q1P3, A0A2P6RKM5
F-box/kelch-repeat protein KMD1-4, and Phagocytosis: A0A2P6PIP6, A0A2P6Q7M7, A0A2P6RWM7, A0A2P6RWN2, A0A2P6SN93
Mixed, incl. Homeobox KN domain, and Leucine zipper, homeobox-associated: A0A2P6P1N4, A0A2P6P2E7, A0A2P6P2P0, A0A2P6P5S2, A0A2P6P6S4, A0A2P6P848, A0A2P6PAJ9, A0A2P6PIH4, A0A2P6PJ74, A0A2P6PWY8, A0A2P6PWZ9, A0A2P6PX13, A0A2P6PXM6, A0A2P6PYV6, A0A2P6Q137, A0A2P6Q160, A0A2P6Q162, A0A2P6Q2D4, A0A2P6Q813, A0A2P6QAG8, A0A2P6QGK0, A0A2P6QSD0, A0A2P6R0Y0, A0A2P6R1B5, A0A2P6R219, A0A2P6R2Y9, A0A2P6R3B6, A0A2P6R4B6, A0A2P6R4X7, A0A2P6R7H8, A0A2P6R9J6, A0A2P6RA07, A0A2P6RBE0, A0A2P6RCJ7, A0A2P6RDF0, A0A2P6RIH8, A0A2P6RPG9, A0A2P6S201, A0A2P6S380, A0A2P6S4C8, A0A2P6S6R5, A0A2P6SF63, A0A2P6SIG7, A0A2P6SKV8, A0A2P6SPE1
Homeobox KN domain, and Leucine zipper, homeobox-associated: A0A2P6P1N4, A0A2P6P2E7, A0A2P6P2P0, A0A2P6P5S2, A0A2P6P6S4, A0A2P6P848, A0A2P6PAJ9, A0A2P6PIH4, A0A2P6PJ74, A0A2P6PXM6, A0A2P6PYV6, A0A2P6Q137, A0A2P6Q160, A0A2P6Q162, A0A2P6Q2D4, A0A2P6QAG8, A0A2P6QSD0, A0A2P6R1B5, A0A2P6R219, A0A2P6R2Y9, A0A2P6R3B6, A0A2P6R4X7, A0A2P6R7H8, A0A2P6R9J6, A0A2P6RA07, A0A2P6RCJ7, A0A2P6RDF0, A0A2P6RIH8, A0A2P6RPG9, A0A2P6S201, A0A2P6S380, A0A2P6SF63, A0A2P6SIG7, A0A2P6SKV8, A0A2P6SPE1
Homeobox KN domain, and Homeobox associated leucin zipper: A0A2P6P1N4, A0A2P6P2E7, A0A2P6P5S2, A0A2P6P6S4, A0A2P6P848, A0A2P6PAJ9, A0A2P6PJ74, A0A2P6PXM6, A0A2P6PYV6, A0A2P6Q137, A0A2P6Q160, A0A2P6Q162, A0A2P6Q2D4, A0A2P6QAG8, A0A2P6QSD0, A0A2P6R1B5, A0A2P6R2Y9, A0A2P6R4X7, A0A2P6R7H8, A0A2P6R9J6, A0A2P6RA07, A0A2P6RCJ7, A0A2P6RDF0, A0A2P6RIH8, A0A2P6RPG9, A0A2P6S201, A0A2P6S380, A0A2P6SF63, A0A2P6SKV8
Homeobox KN domain, and Homeobox associated leucin zipper: A0A2P6P2E7, A0A2P6P6S4, A0A2P6PJ74, A0A2P6PXM6, A0A2P6PYV6, A0A2P6Q137, A0A2P6Q160, A0A2P6Q162, A0A2P6Q2D4, A0A2P6QSD0, A0A2P6R2Y9, A0A2P6R9J6, A0A2P6RCJ7, A0A2P6RDF0, A0A2P6RIH8, A0A2P6RPG9, A0A2P6S201, A0A2P6SF63, A0A2P6SKV8
Homeobox KN domain, and HD-ZIP protein N terminus: A0A2P6P2E7, A0A2P6P6S4, A0A2P6PXM6, A0A2P6PYV6, A0A2P6Q160, A0A2P6Q162, A0A2P6Q2D4, A0A2P6R2Y9, A0A2P6R9J6, A0A2P6RCJ7, A0A2P6RIH8, A0A2P6S201, A0A2P6SF63
Homeobox KN domain: A0A2P6P6S4, A0A2P6Q160, A0A2P6Q162, A0A2P6Q2D4, A0A2P6R9J6, A0A2P6S201
Chromatin target of PRMT1 protein, C-terminal, and mRNA export from nucleus: A0A2P6PXY4, A0A2P6RGE2, A0A2P6RGR4, A0A2P6RW72, A0A2P6SK67
Proximal/distal axis specification, and Abaxial cell fate specification: A0A2P6P1N4, A0A2P6P848, A0A2P6R4X7, A0A2P6RA07, A0A2P6S380
RNA recognition motif 2, and Positive regulation of cellular response to heat: A0A2P6PWY8, A0A2P6PWZ9, A0A2P6PX13, A0A2P6Q813, A0A2P6QGK0
G-box binding protein MFMR, and Proton/oligopeptide cotransporters: A0A2P6QPL1, A0A2P6QYI6, A0A2P6RCT9, A0A2P6RPM1, A0A2P6SI57
Mixed, incl. Chitinase class I, and Thaumatin family: A0A2P6P3Y4, A0A2P6P770, A0A2P6P775, A0A2P6P780, A0A2P6PCA3, A0A2P6PCH0, A0A2P6PLS7, A0A2P6PM96, A0A2P6PSC4, A0A2P6PSD5, A0A2P6PSF9, A0A2P6PT62, A0A2P6PX32, A0A2P6Q1I4, A0A2P6Q5G7, A0A2P6Q5Z6, A0A2P6QA82, A0A2P6QB67, A0A2P6QH60, A0A2P6QTF2, A0A2P6QU95, A0A2P6QV69, A0A2P6QYV2, A0A2P6R3F5, A0A2P6R3I5, A0A2P6RB80, A0A2P6REN5, A0A2P6REN9, A0A2P6RER0, A0A2P6RF10, A0A2P6RLE9, A0A2P6RLF2, A0A2P6RLF5, A0A2P6RLF7, A0A2P6RLG0, A0A2P6RNH0, A0A2P6RNY8, A0A2P6RQD8, A0A2P6RUG8, A0A2P6RWK6, A0A2P6RWL7, A0A2P6S2K5, A0A2P6SHY6, A0A2P6SI73, A0A2P6SMY9
Mixed, incl. Chitinase class I, and Thaumatin family: A0A2P6P3Y4, A0A2P6P770, A0A2P6P775, A0A2P6P780, A0A2P6PCA3, A0A2P6PLS7, A0A2P6PM96, A0A2P6PT62, A0A2P6Q1I4, A0A2P6Q5G7, A0A2P6Q5Z6, A0A2P6QA82, A0A2P6QH60, A0A2P6QTF2, A0A2P6QU95, A0A2P6QV69, A0A2P6QYV2, A0A2P6R3I5, A0A2P6RF10, A0A2P6RLE9, A0A2P6RLF2, A0A2P6RLF5, A0A2P6RLF7, A0A2P6RLG0, A0A2P6RNH0, A0A2P6RNY8, A0A2P6RQD8, A0A2P6RUG8, A0A2P6RWK6, A0A2P6RWL7, A0A2P6S2K5, A0A2P6SHY6, A0A2P6SMY9
Chitinase class I, and Thaumatin family: A0A2P6P770, A0A2P6P780, A0A2P6PCA3, A0A2P6PLS7, A0A2P6PT62, A0A2P6Q1I4, A0A2P6Q5G7, A0A2P6QTF2, A0A2P6QU95, A0A2P6QV69, A0A2P6RF10, A0A2P6RLE9, A0A2P6RLF2, A0A2P6RLF5, A0A2P6RLF7, A0A2P6RLG0, A0A2P6RQD8, A0A2P6RWK6, A0A2P6RWL7, A0A2P6SHY6
Mixed, incl. Protein SENSITIVE TO PROTON RHIZOTOXICITY 1/2, and Thaumatin, conserved site: A0A2P6P770, A0A2P6P780, A0A2P6Q1I4, A0A2P6RF10, A0A2P6RQD8, A0A2P6RWL7, A0A2P6SHY6
Chitinase class I: A0A2P6PT62, A0A2P6Q5G7, A0A2P6QU95, A0A2P6QV69, A0A2P6RLE9, A0A2P6RLF2, A0A2P6RLF7, A0A2P6RLG0
Mixed, incl. Transcription export complex, and KIP1-like protein: A0A2P6P1I0, A0A2P6PBT5, A0A2P6PXV0, A0A2P6RAF4, A0A2P6RGR1, A0A2P6RPT5
Mixed, incl. Transcription factor, TCP, and Glycoside hydrolase, family 19: A0A2P6P3Y4, A0A2P6PM96, A0A2P6Q5Z6, A0A2P6QA82, A0A2P6QH60, A0A2P6QYV2, A0A2P6R3I5, A0A2P6RNH0, A0A2P6RNY8, A0A2P6RUG8, A0A2P6S2K5, A0A2P6SMY9
Mixed, incl. Glycoside hydrolase, family 19, and Transcription factor, TCP: A0A2P6PM96, A0A2P6QA82, A0A2P6QH60, A0A2P6QYV2, A0A2P6RNH0
